parkeol biosynthesis

Organism: Zea mays Ki3
Source: MaizeGDB_E2P2_Ki3 E2P2 pathway table (computationally predicted pathway/genome database)

Identifier: PWY-8027
Pathway class: Sterol Biosynthesis
Linked pathways: (3S)-2,3-epoxy-2,3-dihydrosqualene -> epoxysqualene biosynthesis
Expected taxonomic range: Holothuroidea; Viridiplantae; Planctomycetes
Expected taxonomic range: Viridiplantae; Planctomycetota
References: PMID 21526825, 17393211, 14660793

Summary (from the reference record of this pathway):
Oxidosqualene cyclases (OSCs) are among the most conserved sterol bosynthetic enzymes at the sequence level, and homologues have been detected in all species capable of sterol synthesis. There are two main types of sterols-producing OSCs based on the end product of the cyclization: EC 5.4.99.7, lanosterol synthase, which is found in animals, fungi, choanozoa, trypanosomatids, dinoflagellates, and some bacteria such as Methylococcus capsulatus; and EC 5.4.99.8, cycloartenol synthase, which is found in higher plants, red and green algae, amoebozoa, diatoms, euglenids, heterolobosea and some bacteria such as Stigmatella aurantiaca (see cycloartenol biosynthesis) [PMID 12519197, 24596261]. A rare third type is EC 5.4.99.47, parkeol synthase [PMID 21526825]. Parkeol is rare lanosterol isomer. It has been detected in several plant species such as the shea tree Vitellaria paradoxa and olives (Olea europaea) [PMID 17393211]. Parkeol has also been detected in sea cucumbers, and is produced by dome bacteria such as Gemmata obscuriglobus [PMID 14660793]. While parkeol has not been detected in rice, a recombinant rice enzyme expressed in yeast was found to catalyze the formation of parkeol with no side products [PMID 21526825].

Reactions in order:
1. (3S)-2,3-epoxy-2,3-dihydrosqualene => parkeol (EC 5.4.99.47; RXN-12842)
   enzyme: parkeol synthase, encoded by Zm00029ab275400

Genes (1): Zm00029ab275400
